Organism: Trifolium pratense
Source: MapMan bin assignment (PLAZA 5.0)

Genes assigned to this bin (2):
- TPR.G11993
- TPR.G12153

MapMan bin: Photosynthesis > photophosphorylation > photosystem II > photosynthetic acclimation > thylakoid grana stacking > regulatory factor (RIQ)
Identifier: 1.1.1.5.4.1
Parent bin: Photosynthesis > photophosphorylation > photosystem II > photosynthetic acclimation > thylakoid grana stacking
